RNA biosynthesis > RNA polymerase II-dependent transcription > upstream transcription pausing > regulatory protein (BDR)
Phyllostachys edulis, MapMan bin assignment (PLAZA 5.0)

Identifier: 15.3.7.1
Parent bin: RNA biosynthesis > RNA polymerase II-dependent transcription > upstream transcription pausing

Genes assigned to this bin (4):
- PH02Gene18978
- PH02Gene21027
- PH02Gene41879
- PH02Gene45467
